A KEGG organism pathway
Organism: Marinobacterium sediminicola (Prokaryotes > Bacteria > other Gammaproteobacteria > Marinobacterium)
Genes are placed on KEGG's reference pathway by orthology. The organism may not use every step.

Reaction sequence 1
(1) Benzene => Phenol. Benzene + Oxygen + NADH + H+ <=> Phenol + NAD+ + H2O (R10042, EC 1.14.13.244). Catalysed by phenol/toluene 2-monooxygenase (NADH) P3/A3: LN244_11610; phenol/toluene 2-monooxygenase (NADH) P1/A1: LN244_11620; phenol/toluene 2-monooxygenase (NADH) P2/A2: LN244_11615; phenol/toluene 2-monooxygenase (NADH) P4/A4: LN244_11605; phenol/toluene 2-monooxygenase (NADH) P5/A5: LN244_11600; phenol/toluene 2-monooxygenase (NADH) P0/A0: LN244_11625.
(2) Phenol => Catechol. Phenol + Oxygen + NADH + H+ <=> Catechol + NAD+ + H2O (R10043, EC 1.14.13.244). Catalysed by phenol/toluene 2-monooxygenase (NADH) P3/A3: LN244_11610; phenol/toluene 2-monooxygenase (NADH) P1/A1: LN244_11620; phenol/toluene 2-monooxygenase (NADH) P2/A2: LN244_11615; phenol/toluene 2-monooxygenase (NADH) P4/A4: LN244_11605; phenol/toluene 2-monooxygenase (NADH) P5/A5: LN244_11600; phenol/toluene 2-monooxygenase (NADH) P0/A0: LN244_11625.

Further reactions
  Chloroacetic acid => Glycolate. Chloroacetic acid + H2O <=> Glycolate + Hydrochloric acid (R05287, EC 3.8.1.2). Catalysed by 2-haloacid dehalogenase: LN244_08530.
  4-Chlorocatechol => 5-Chloro-2-hydroxymuconic semialdehyde. 4-Chlorocatechol + Oxygen <=> 5-Chloro-2-hydroxymuconic semialdehyde (R05406, EC 1.13.11.2). Catalysed by catechol 2,3-dioxygenase: LN244_11235, LN244_11380, LN244_11500, LN244_11590.

The pathway described above: Chlorocyclohexane and chlorobenzene degradation - Marinobacterium sediminicola
KEGG pathway msec00361
Class: Metabolism > Xenobiotics biodegradation and metabolism

Modules complete in this genome
  Benzene degradation, benzene => catechol (M00548)
